Hopanoid biosynthesis in Marinifilum flexuosum

Class: Secondary metabolite biosynthesis. Proteins placed by automatic annotation (unreviewed entries).

Other members. Genes: BXY64_4131 (A0A419WGJ1)
